One subsystem of Gut microbiome atlas model msp_1232, a genome-scale metabolic model of unclassified RF39 Mollicutes (metagenomic species pangenome msp_1232): 3 reactions.
The model file names no subsystems; reactions are grouped by the subsystem or pathway that their identifiers have in BiGG, VMH, KEGG or MetaCyc, so a group may be only a fragment of its pathway.

1. Acetyl-CoA:orthophosphate acetyltransferase, EC 2.3.1.8
   Phosphate + Acetyl-CoA + H+ <=> CoA + Acetylphosphate  (cytosol)

2. ATP:acetate phosphotransferase, EC 2.7.2.1, 2.7.2.15
   ADP + Acetylphosphate => ATP + Acetate + H+  (cytosol)

3. rxn01758
   H2O + NAD + 3-Sulfinoalanine => NADH + H+ + L-Cysteate  (cytosol)

Subsystem: Taurine and hypotaurine metabolism